Phenylalanine, tyrosine and tryptophan biosynthesis - Eucyclogobius newberryi (tidewater goby)
KEGG pathway eny00400
Organism: Eucyclogobius newberryi (tidewater goby) (Eukaryotes > Animals > Fishes > other Teleostei)
Projected from a reference pathway through KEGG orthologs, so not all of it need apply to this organism.
Class: Metabolism > Amino acid metabolism

[Reactions]
  Phenylpyruvate <=> L-Phenylalanine. L-Phenylalanine + 2-Oxoglutarate <=> Phenylpyruvate + L-Glutamate (R00694, EC 2.6.1.1, 2.6.1.5). Catalysed by tyrosine aminotransferase: tat (140349192); aspartate aminotransferase, cytoplasmic: got1l1 (140346994), got1 (140350788), 140377213; aspartate aminotransferase, mitochondrial: 140380925.
  3-(4-Hydroxyphenyl)pyruvate <=> L-Tyrosine. L-Tyrosine + 2-Oxoglutarate <=> 3-(4-Hydroxyphenyl)pyruvate + L-Glutamate (R00734, EC 2.6.1.1, 2.6.1.5). Catalysed by tyrosine aminotransferase: tat; aspartate aminotransferase, cytoplasmic: got1l1, got1, 140377213; aspartate aminotransferase, mitochondrial: 140380925.
  L-Phenylalanine => Phenylpyruvate. L-Phenylalanine + H2O + Oxygen <=> Phenylpyruvate + Ammonia + Hydrogen peroxide (R00689, EC 1.4.3.2). Catalysed by L-amino-acid oxidase: il4i1 (140367577).
  L-Phenylalanine => L-Tyrosine. Tetrahydrobiopterin + L-Phenylalanine + Oxygen <=> Dihydrobiopterin + L-Tyrosine + H2O (R01795, EC 1.14.16.1). Catalysed by phenylalanine-4-hydroxylase: pah (140367291).
  L-Tyrosine => 3-(4-Hydroxyphenyl)pyruvate. L-Tyrosine + H2O + Oxygen <=> 3-(4-Hydroxyphenyl)pyruvate + Ammonia + Hydrogen peroxide (R00729, EC 1.4.3.2). Catalysed by L-amino-acid oxidase: il4i1.
